# GALNT9
Organism: Homo sapiens
Evidence: text mining, prediction, high-throughput screens or automatic expansion of pathway diagrams; not curated as such by hand
Identifier: Q9HCQ5
Protein name: Polypeptide N-acetylgalactosaminyltransferase 9

Text-mined or predicted regulation:
1. Transcription factors without a cited paper, each regulates transcription of GALNT9: BMAL1, CLOCK, ERG, FLI1, HIF1A, HSF1, NR2F1, SETDB1, SREBF2, STAT3, ZNF263 [ReMap, DoRothEA confidence D]; CEBPA, CTCF, EGR1, ESR1, ETS1, FOXA1, GATA3, HNF4A, MITF, STAT1 [PAZAR, DoRothEA confidence D]; FOS [HOCOMOCO, PAZAR, DoRothEA confidence C]; TFAP2C [PAZAR, ReMap, DoRothEA confidence B]

Intercellular roles and location: intracellular, transmembrane, transmembrane predicted